Phospholipid metabolism in Melanocharis versteri

Class: Lipid metabolism. Proteins placed by automatic annotation (unreviewed entries).

Member: phosphatidate phosphatase (EC 3.1.3.4); diacylglycerol diphosphate phosphatase (EC 3.6.1.75); 2-lysophosphatidate phosphatase (EC 3.1.3.106). Genes: Plpp1 (MELVER_R04303, A0A7K8A5P0)
  a 1,2-diacyl-sn-glycero-3-phosphate + H2O = a 1,2-diacyl-sn-glycerol + phosphate [RHEA:27429]
  1,2-di-(9Z-octadecenoyl)-sn-glycero-3-phosphate + H2O = 1,2-di-(9Z-octadecenoyl)-sn-glycerol + phosphate [RHEA:43244]
  1,2-dihexadecanoyl-sn-glycero-3-phosphate + H2O = 1,2-dihexadecanoyl-sn-glycerol + phosphate [RHEA:43236]
  (9Z)-octadecenoyl-sn-glycero-3-phosphate + H2O = (9Z-octadecenoyl)-glycerol + phosphate [RHEA:50884]
  a monoacyl-sn-glycero-3-phosphate + H2O = a monoacylglycerol + phosphate [RHEA:46736]
  N-(9Z-octadecenoyl)-ethanolamine phosphate + H2O = N-(9Z-octadecenoyl) ethanolamine + phosphate [RHEA:62160]
  an N-acylsphing-4-enine 1-phosphate + H2O = an N-acylsphing-4-enine + phosphate [RHEA:33743]
  sphing-4-enine 1-phosphate + H2O = sphing-4-enine + phosphate [RHEA:27518]
  N-(octanoyl)-sphing-4-enine-1-phosphate + H2O = N-octanoylsphing-4-enine + phosphate [RHEA:62040]
  a 1,2-diacyl-sn-glycerol 3-diphosphate + H2O = a 1,2-diacyl-sn-glycero-3-phosphate + phosphate + H(+) [RHEA:27449]
  1-(9Z-octadecenoyl)-sn-glycero-3-phosphate + H2O = 1-(9Z-octadecenoyl)-sn-glycerol + phosphate [RHEA:39835]
  a 1-acyl-sn-glycero-3-phosphate + H2O = a 1-acyl-sn-glycerol + phosphate [RHEA:33155]
  1-hexadecanoyl-2-(9Z-octadecenoyl)-sn-glycero-3-phosphate + H2O = 1-hexadecanoyl-2-(9Z-octadecenoyl)-sn-glycerol + phosphate [RHEA:41255]
Other members. Genes: Plpp4 (MELVER_R04138, A0A7K7ZMF0), Plpp5 (MELVER_R09176, A0A7K7ZS25), Lpcat1 (MELVER_R05773, A0A7K7ZZZ6)
